Fatty Acid Metabolism in Microvirga flocculans ATCC BAA 817
Subsystem of EMBL GEMs Microvirga flocculans ATCC BAA 817, a genome-scale metabolic model of Microvirga flocculans ATCC BAA 817. It holds 4 reactions.
The model file names no subsystems; reactions are grouped by the subsystem or pathway that their identifiers have in BiGG, VMH, KEGG or MetaCyc, so a group may be only a fragment of its pathway.

reaction | equation | compartment | EC | gene rule | PMID
FAO1: Fatty acid oxidation (tetradecanoate) | ATP + 7 CoA + 6 FAD + 6 H2O + 6 NAD+ + Tetradecanoate (n-C14:0) → 7 Acetyl-CoA + AMP + 6 FADH2 + 6 H+ + 6 NADH + Diphosphate | cytosol | - | - | -
FAO10 | ATP + 9 CoA + 7 FAD + 8 H2O + 8 NAD+ + Octadecenoate (n-C18:1) → 9 Acetyl-CoA + AMP + 7 FADH2 + 8 H+ + 8 NADH + Diphosphate | cytosol | - | - | -
PLIPA1E160 | H2O + Phosphatidylethanolamine (dihexadecanoyl, n-C16:0) → 2-Acyl-sn-glycero-3-phosphoethanolamine (n-C16:0) + H+ + Hexadecanoate (n-C16:0) | cytosol | 3.1.1.32 | - | -
PLIPA1E180 | H2O + Phosphatidylethanolamine (dioctadecanoyl, n-C18:0) → 2-Acyl-sn-glycero-3-phosphoethanolamine (n-C18:0) + H+ + Octadecanoate (n-C18:0) | cytosol | 3.1.1.32 | - | -